EMBL GEMs Nocardioides szechwanensis CGMCC 1 11147: Glycine, serine, alanine, and threonine metabolism
Organism: Nocardioides szechwanensis CGMCC 1 11147
4 reactions and 5 genes.
The model file names no subsystems; reactions are grouped by the subsystem or pathway that their identifiers have in BiGG, VMH, KEGG or MetaCyc, so a group may be only a fragment of its pathway.

1. Glycine C acetyltransferase  irreversible (GLYATi), EC 2.3.1.37
   L-2-Amino-3-oxobutanoate + CoA -> Acetyl-CoA + Glycine  (cytosol)
   Genes: WP_091022495.1

2. HSDx, EC 1.1.1.3
   L-Homoserine + NAD+ <-> L-Aspartate 4-semialdehyde + H+ + NADH  (cytosol)
   Genes: WP_091026372.1

3. L-allo-Threonine Aldolase (THRA2i), EC 4.1.2.5
   L-Allo-threonine -> Acetaldehyde + Glycine  (cytosol)
   Genes: WP_091021956.1 or WP_091026026.1 or WP_091026384.1

4. Threonine aldolase (THRAi), EC 4.1.2.5
   L-Threonine -> Acetaldehyde + Glycine  (cytosol)
   Genes: WP_091021956.1 or WP_091026026.1 or WP_091026384.1

Genes: WP_091022495.1, WP_091026372.1, WP_091021956.1, WP_091026026.1, WP_091026384.1